Organism: Carica papaya
Source: MapMan bin assignment (PLAZA 5.0)

Component APC3 (2):
Cpa.g.sc40.52, Cpa.g.sc109.17

Component APC6 (1):
Cpa.g.sc77.24

Component APC7 (1):
Cpa.g.sc1214.2

Component APC8 (1):
Cpa.g.sc35.32

MapMan bin: Cell cycle organisation > mitosis and meiosis > metaphase to anaphase transition > Anaphase-Promoting Complex/Cyclosome (APC/C)-dependent ubiquitination > APC/C E3 ubiquitin protein ligase complex > arc lamp subcomplex
Identifier: 13.3.3.1.1.2
Parent bin: Cell cycle organisation > mitosis and meiosis > metaphase to anaphase transition > Anaphase-Promoting Complex/Cyclosome (APC/C)-dependent ubiquitination > APC/C E3 ubiquitin protein ligase complex
Child terms with annotated genes: Cell cycle organisation > mitosis and meiosis > metaphase to anaphase transition > Anaphase-Promoting Complex/Cyclosome (APC/C)-dependent ubiquitination > APC/C E3 ubiquitin protein ligase complex > arc lamp subcomplex > component APC3 (2); Cell cycle organisation > mitosis and meiosis > metaphase to anaphase transition > Anaphase-Promoting Complex/Cyclosome (APC/C)-dependent ubiquitination > APC/C E3 ubiquitin protein ligase complex > arc lamp subcomplex > component APC6 (1); Cell cycle organisation > mitosis and meiosis > metaphase to anaphase transition > Anaphase-Promoting Complex/Cyclosome (APC/C)-dependent ubiquitination > APC/C E3 ubiquitin protein ligase complex > arc lamp subcomplex > component APC7 (1); Cell cycle organisation > mitosis and meiosis > metaphase to anaphase transition > Anaphase-Promoting Complex/Cyclosome (APC/C)-dependent ubiquitination > APC/C E3 ubiquitin protein ligase complex > arc lamp subcomplex > component APC8 (1)
